A pathway in Mus musculus.

Interactions (the order is not curated; it follows the arrows of the diagram):
1. Antigen -> Antigen
2. Peptidoglycans -> Tlr2
3. Tlr2 -> Nfkb1
4. Nfkb1 drives transcription or translation of Tnf
5. Tnf -> Inflammation (dashed line)
6. Lipopolysaccarides => Tlr4
7. Tlr4 -> Nfkb1
8. Flagellin => Tlr5
9. Tlr5 -> Nfkb1
10. Peptidoglycan stimulates Tlr2 (PMID 17332878)
11. Tlr2 stimulates Nfkb1 (PMID 17332878)
12. Nfkb1 stimulates DNA
13. MDP -> Nod2 (PMID 31886308)
14. Nod2 -| Nfkb1 (PMID 17332878, 31886308)
15. cell stimulates Ifng
16. cell stimulates Il12a
17. cell stimulates Il18
18. cell stimulates (Tgfb1, Il6)
19. cell stimulates [T-cell receptor signaling]
20. cell stimulates Tgfb1
21. cell stimulates Il4
22. Ifng => Ifngr1
23. Ifngr1 stimulates Stat1
24. Stat1 stimulates DNA
25. DNA stimulates Tbx21
26. Tbx21 -| (Il5, Il4) (dashed line)
27. Tbx21 => Il12rb2 (dashed line)
28. Il12a => (Il12rb2, Il12rb1) (PMID 33859636)
29. (Il12rb2, Il12rb1) stimulates Stat4
30. (Il12rb2, Il12rb1) stimulates DNA (dashed line)
31. Stat4 stimulates Il2 (dashed line)
32. Il2 stimulates Inhibition of activated Th2 cell (dashed line)
33. DNA stimulates Il18rap
34. Il18rap stimulates Jun (dashed line)
35. Il18rap stimulates Nfkb1 (dashed line)
36. Jun stimulates DNA
37. DNA stimulates Ifng
38. Ifng stimulates Tissue injury (dashed line)
39. Ifng stimulates (Nod2, Tlr2)
40. (Nod2, Tlr2) stimulates (Tnf, Il6, Il1a)
41. (Tnf, Il6, Il1a) stimulates Crohn's disease (dashed line)
42. Il18 => Il18rap
43. (Tgfb1, Il6) stimulates (Stat3, Smad2) (promoted by Il21; dashed line)
44. (Stat3, Smad2) stimulates DNA
45. DNA stimulates Il21 (PMID 33859636)
46. Il21 stimulates Il21r
47. Il21r stimulates Stat3
48. Stat3 stimulates DNA
49. DNA stimulates (Il23r, Il12rb1) (dashed line)
50. (Il23r, Il12rb1) stimulates Stat3 (PMID 33859636)
51. DNA stimulates (Rora, Rorc)
52. (Rora, Rorc) stimulates DNA
53. DNA stimulates (Il17f, Il22b) (PMID 33859636, 18653729)
54. Tgfb1 stimulates Foxp3 [vesicle] (dashed line)
55. Il4 => (Il2rg, Il4ra)
56. (Il2rg, Il4ra) stimulates Stat6
57. Stat6 stimulates DNA
58. DNA stimulates Gata3
59. Gata3 stimulates DNA
60. Gata3 -| Ifng (dashed line)
61. DNA stimulates Il4 (dashed line)
62. DNA stimulates Il5
63. DNA stimulates Il13
64. Il13 stimulates Inhibition of activated Th1 cell (dashed line)
65. DNA stimulates Il10
66. cell stimulates Il18rap (dashed line)
67. cell -> cell (dashed line)
68. cell stimulates Foxp3 [vesicle]
69. cell -> Crohn's disease (dashed line)
70. H2-DMa stimulates TCR
71. H2-DMa -> Il23a (PMID 33859636)
72. Il23a -> (Il23r, Il12rb1) (PMID 33859636)
73. Foxp3 -| (Rora, Rorc)
74. vesicle stimulates Il13
75. Il13 stimulates Ulcerative colitis (dashed line)
76. vesicle stimulates (Tgfb1, Il10)
77. (Tgfb1, Il10) stimulates Inhibition of IBD (dashed line)
78. (Nfatc1, Maf) stimulates DNA
79. DNA stimulates Il4
80. ? stimulates Ulcerative colitis (dashed line)

Genes and proteins (43): Nfkb1, Il18rap, Stat1, Il5, Ifng, Tnf, Tbx21, Stat6, Il17f, Il23a, Stat3, Il2rg, Il12a, Il4, Il10, Gata3, Tgfb1, Foxp3, Ifngr1, Nod2, Il6, H2-DMa, Rora, Tlr2, Il12rb2, Tlr5, Il13, Il23r, Stat4, Il18, Nfatc1, Il12rb1, Tlr4, Jun, Il2, Il21, Il21r, Il1a, Smad2, Il4ra, Maf, Rorc, Il22b

Metabolites: Peptidoglycan, MDP

Pathway name: Inflammatory bowel disease signaling
Organism: Mus musculus. WikiPathways WP5198.
This pathway was inferred from Homo sapiens pathway WP5198.gpml (WP5198_r142097) with a 100.0% conversion rate.
Classified as: signaling pathway involving second messengers; lymphocyte; T-helper 17 cell; altered cytokine mediated signaling pathway; colon macrophage; inflammatory bowel disease; colitis; immune system disease; interleukin-12 family mediated signaling pathway; colonic disease; ulcerative colitis; macrophage; disease pathway; T-helper 2 cell; Toll-like receptor signaling pathway; Crohn's disease; naive thymus-derived CD4-positive, alpha-beta T cell; T-helper 1 cell; interleukin-2 signaling pathway; professional antigen presenting cell

Pathway representing the inflammatory bowel disease showing steps leading to Crohn's disease and ulcerative colitis.

Linked pathways: T-cell receptor signaling; Nod-like receptor signaling; JAK/STAT signaling; Toll-like receptor signaling; Cytokine-cytokine receptor interaction
Diagram labels: INFLAMMATORY BOWEL DISEASE; Luminal bacteria (e.g. Enscherichia coli, Mycobacterium avium paratuberculosis); Intestinal wall; Th1 lymphocyte; Bacterial invasion; Increase frequency of Th17 cells; Antigen processing and presentation; Th17 lymphocyte; APC; Macrophage; TH0 cell; Th17 cell differentiation; NKT cell; Th2 lymphocyte; Treg cell
References:
- Schmitt H et al. (2021) Role of the IL23/IL17 Pathway in Crohn's Disease. Front Immunol. PMID 33859636
- Kobayashi T et al. (2008) IL23 differentially regulates the Th1/Th17 balance in ulcerative colitis and Crohn's disease. Gut. PMID 18653729
- Strober W et al. (2007) The fundamental basis of inflammatory bowel disease. J Clin Invest. PMID 17332878
- Guan Q (2019) A Comprehensive Review and Update on the Pathogenesis of Inflammatory Bowel Disease. J Immunol Res. PMID 31886308